MapMan bin: Protein modification > methylation > lysine N-methyltransferase activities > PrmA-type lysine N-methyltransferase
Species: Oryza sativa Japonica Group
Database: MapMan bin assignment (MapMan store resource 541)
Identifier: 18.10.1.2
Parent bin: Protein modification > methylation > lysine N-methyltransferase activities

Genes assigned to this bin (1):
- LOC9268339 (uncharacterized LOC9268339)
